MapMan bin: RNA processing > RNA 3'-end processing > mRNA polyadenylation > Cleavage Factor I (CF-Im) complex
Species: Zoysia japonica ssp. nagirizaki
Database: MapMan bin assignment (PLAZA 5.0)
Identifier: 16.3.1.4
Parent bin: RNA processing > RNA 3'-end processing > mRNA polyadenylation
Child terms with annotated genes: RNA processing > RNA 3'-end processing > mRNA polyadenylation > Cleavage Factor I (CF-Im) complex > component CPFS5/CFIm25 (4); RNA processing > RNA 3'-end processing > mRNA polyadenylation > Cleavage Factor I (CF-Im) complex > component CPFS6/CFIm68 (1)

RNA processing > RNA 3'-end processing > mRNA polyadenylation > Cleavage Factor I (CF-Im) complex > component CPFS5/CFIm25 (4):
Zjn_sc00015.1.g00290.1.sm.mkhc Zjn_sc00004.1.g13820.1.sm.mkhc Zjn_sc00023.1.g06820.1.am.mkhc Zjn_sc00210.1.g00040.1.am.mk

RNA processing > RNA 3'-end processing > mRNA polyadenylation > Cleavage Factor I (CF-Im) complex > component CPFS6/CFIm68 (1):
Zjn_sc00015.1.g04580.1.sm.mkhc
